4-Aminobutanoate Degradation I (PW366689)

Organism: Helicobacter bilis ATCC 43879
Category: Metabolic
Propagated by homology from PW002068

Summary
Putrescine is an organic chemical produced when amino acids are broken down in organsisms, both living and dead. It can be used as a carbon and nitrogen source in E. coli, and is broken down into gamma-aminobutyric acid (GABA). In this pathway, GABA from putrescine degradation reacts with oxoglutaric acid in a reversible reaction catalyzed by 4-aminobutyrate aminotransferase. This reaction forms succinic acid semialdehyde, as well as L-glutamic acid as a byproduct. Succinic acid semialdehyde is then converted to succinic acid in a reaction catalyzed by succinate-semialdehyde dehydrogenase, using NAD as a cofactor. Succinic acid can then be used by the bacteria in the TCA cycle.

Proteins
Glutamate-1-semialdehyde 2,1-aminomutase

Genes in the diagram
HRAG_01474, hemL

Compounds and other labels in the diagram
Hydrogen Ion;  L-Glutamate; L-Glutamic acid; NAD; NADH; Oxoglutaric acid; Putrescine; Succinic acid; Succinic acid semialdehyde; Water; γ-Aminobutyric acid